A KEGG organism pathway
Organism: Fervidobacterium nodosum (Prokaryotes > Bacteria > Thermotogota > Fervidobacterium)
Genes are placed on KEGG's reference pathway by orthology. The organism may not use every step.

Reactions
- Indoleglycerol phosphate <=> L-Tryptophan. L-Serine + Indoleglycerol phosphate <=> L-Tryptophan + D-Glyceraldehyde 3-phosphate + H2O (R02722, EC 4.2.1.20). Catalysed by tryptophan synthase beta chain: Fnod_1254.
- Phenylpyruvate <=> L-Phenylalanine. L-Phenylalanine + 2-Oxoglutarate <=> Phenylpyruvate + L-Glutamate (R00694, EC 2.6.1.1). Catalysed by aspartate aminotransferase: Fnod_0973, Fnod_1182, Fnod_0063.
- 3-(4-Hydroxyphenyl)pyruvate <=> L-Tyrosine. L-Tyrosine + 2-Oxoglutarate <=> 3-(4-Hydroxyphenyl)pyruvate + L-Glutamate (R00734, EC 2.6.1.1). Catalysed by aspartate aminotransferase: Fnod_0973, Fnod_1182, Fnod_0063.
- Indoleglycerol phosphate <=> Indole. Indoleglycerol phosphate <=> Indole + D-Glyceraldehyde 3-phosphate (R02340, EC 4.2.1.20). Catalysed by tryptophan synthase beta chain: Fnod_1254.
- Indole => L-Tryptophan. L-Serine + Indole <=> L-Tryptophan + H2O (R00674, EC 4.2.1.20). Catalysed by tryptophan synthase beta chain: Fnod_1254.

This pathway is Phenylalanine, tyrosine and tryptophan biosynthesis - Fervidobacterium nodosum.
KEGG pathway fno00400
Class: Metabolism > Amino acid metabolism
